Organism: Musa acuminata

Inferred computationally, by protein orthology, from the curated rice pathway; names of forms and residue numbers follow that pathway's proteins.

Steps (the source gives no order):

Step 1. Formation of L-Gln from L-Glu in cytosol
Equation: NH3 + ATP + L-Glu => ADP + L-Gln + Pi
Takes place in: cytosol
Enzyme or catalyst: Homologues of glutamate-ammonia ligase, glutamine synthetase activity (EC 6.3.1.2)
Where:
  L-Glu = L-glutamate(1-)
  L-Gln = L-glutamine zwitterion
  Homologues of glutamate-ammonia ligase = any of Ma03_g07370, Ma00_g04030
Leads on, in another pathway, to: L-glutamine+2-oxaloglutarate+ 2 reduced ferredoxins->2 L-glutamate+2 oxidized ferredoxins; glutamate synthesis (NADH dependent) plastidic

Step 2. Formation of L-Gln from L-Glu in plastid
Equation: ATP + L-Glu + NH3 => ADP + L-Gln + Pi
Takes place in: plastid stroma
Enzyme or catalyst: Homologues of glutamate-ammonia ligase, glutamine synthetase activity (EC 6.3.1.2)
Leads on, in another pathway, to: Conversion of L-Gln to L-Glu catalyzed by NADH-GOGAT; Conversion of L-Gln to L-Glu catalyzed by Fd-GOGAT

Members (4): Ma00_g04030, Ma03_g07370, Ma03_g08980, Ma09_g16600

Name of the pathway: Glutamine biosynthesis I
Plant Reactome R-MAC-1119293; GO: L-glutamine biosynthetic process (GO:1901704)

Part of: Amino acid biosynthesis